DPP6: predicted functional interactions
Reactome functional interaction network. Organism: Homo sapiens.

DPP6 has a predicted functional interaction (classifier score) with KCNIP1 (0.91).